A KEGG organism pathway
Organism: Stereum hirsutum (Eukaryotes > Fungi > Basidiomycetes > Agaricomycetes)
The steps and any description are KEGG's general ones. This genome's genes are matched to them by orthology.

[Genes]
  STEHIDRAFT_98078: hypothetical protein [K02677; EC 2.7.11.13]

The pathway described above: Neuroactive ligand signaling - Stereum hirsutum
KEGG pathway shs04082
Class: Environmental Information Processing > Signaling molecules and interaction
